A KEGG organism pathway
Organism: Cebus imitator (Panamanian white-faced capuchin) (Eukaryotes > Animals > Mammals > Primates)
Genes are placed on KEGG's reference pathway by orthology. The organism may not use every step.

Reaction sequence 1 (genes listed for only part of it):
1) UDP-N-acetyl-alpha-D-glucosamine => N-Acetyl-D-mannosamine. UDP-N-acetyl-alpha-D-glucosamine + H2O <=> N-Acetyl-D-mannosamine + UDP (R00414, EC 3.2.1.183). Catalysed by bifunctional UDP-N-acetylglucosamine 2-epimerase / N-acetylmannosamine kinase: GNE (108314268).
2) N-Acetyl-D-mannosamine => N-Acetyl-D-mannosamine 6-phosphate. ATP + N-Acetyl-D-mannosamine <=> ADP + N-Acetyl-D-mannosamine 6-phosphate (R02705, EC 2.7.1.60). Catalysed by bifunctional UDP-N-acetylglucosamine 2-epimerase / N-acetylmannosamine kinase: GNE.
3) N-Acetyl-D-mannosamine 6-phosphate <=> N-Acetylneuraminate 9-phosphate. N-Acetylneuraminate 9-phosphate + Orthophosphate <=> N-Acetyl-D-mannosamine 6-phosphate + Phosphoenolpyruvate + H2O (R04435, EC 2.5.1.56, 2.5.1.57). Catalysed by sialic acid synthase: NANS (108303891).
4) N-Acetylneuraminate 9-phosphate => N-Acetylneuraminate. N-Acetylneuraminate 9-phosphate + H2O <=> N-Acetylneuraminate + Orthophosphate (R01805, EC 3.1.3.29). Catalysed by N-acylneuraminate-9-phosphatase: NANP (108297901).
5) N-Acetylneuraminate <=> CMP-N-acetylneuraminate. CTP + N-Acetylneuraminate <=> Diphosphate + CMP-N-acetylneuraminate (R01117, EC 2.7.7.43). Catalysed by N-acylneuraminate/3-deoxy-D-glycero-D-galacto-nononate cytidylyltransferase: CMAS (108300259).
6) CMP-N-acetylneuraminate => CMP-N-glycoloylneuraminate. Reaction R01115. No gene is listed for this step.

Reaction sequence 2:
1) GDP-mannose => GDP-4-dehydro-6-deoxy-D-mannose. GDP-mannose <=> GDP-4-dehydro-6-deoxy-D-mannose + H2O (R00888, EC 4.2.1.47). Catalysed by GDPmannose 4,6-dehydratase: GMDS (108281817).
2) GDP-4-dehydro-6-deoxy-D-mannose => GDP-L-fucose. GDP-L-fucose + NADP+ <=> GDP-4-dehydro-6-deoxy-D-mannose + NADPH + H+ (R05692, EC 1.1.1.271). Catalysed by GDP-L-fucose synthase: GFUS (108291283), 108292375.

Further reactions:
* UDP-glucose => UDP-glucuronate. UDP-glucose + H2O + 2 NAD+ <=> UDP-glucuronate + 2 NADH + 2 H+ (R00286, EC 1.1.1.22). Catalysed by UDPglucose 6-dehydrogenase: UGDH (108303436).
* dTDP-glucose => dTDP-4-oxo-6-deoxy-D-glucose. dTDP-glucose <=> dTDP-4-oxo-6-deoxy-D-glucose + H2O (R06513, EC 4.2.1.46). Catalysed by dTDP-glucose 4,6-dehydratase: TGDS (108314599).
* D-Mannose 6-phosphate => 3-Deoxy-D-glycero-D-galacto-non-2-ulopyranosonate 9-phosphate. Phosphoenolpyruvate + D-Mannose 6-phosphate + H2O <=> 3-Deoxy-D-glycero-D-galacto-non-2-ulopyranosonate 9-phosphate + Orthophosphate (R11439, EC 2.5.1.132). Catalysed by sialic acid synthase: NANS.
* 3-Deoxy-D-glycero-D-galacto-non-2-ulopyranosonate => CMP-3-deoxy-D-glycero-D-galacto-non-2-ulopyranosonate. CTP + 3-Deoxy-D-glycero-D-galacto-non-2-ulopyranosonate <=> Diphosphate + CMP-3-deoxy-D-glycero-D-galacto-non-2-ulopyranosonate (R11441, EC 2.7.7.92). Catalysed by N-acylneuraminate/3-deoxy-D-glycero-D-galacto-nononate cytidylyltransferase: CMAS.
* D-Mannose 1-phosphate <=> GDP-mannose. GTP + D-Mannose 1-phosphate <=> Diphosphate + GDP-mannose (R00885, EC 2.7.7.13). Catalysed by mannose-1-phosphate guanylyltransferase: GMPPB (108285629), GMPPA (108309109).
* N-Glycoloyl-neuraminate <=> CMP-N-glycoloylneuraminate. CTP + N-Glycoloyl-neuraminate <=> Diphosphate + CMP-N-glycoloylneuraminate (R04215, EC 2.7.7.43). Catalysed by N-acylneuraminate/3-deoxy-D-glycero-D-galacto-nononate cytidylyltransferase: CMAS.
* Ferricytochrome b5 => Ferrocytochrome b5. NADH + 2 Ferricytochrome b5 <=> NAD+ + 2 Ferrocytochrome b5 + H+ (R00100, EC 1.6.2.2). Catalysed by cytochrome-b5 reductase: CYB5R5 (108286543), 108289219, 108294032, 108297982, 108301997.
* N-Acetylneuraminate => N-Acetyl-D-mannosamine. N-Acetylneuraminate <=> N-Acetyl-D-mannosamine + Pyruvate (R01811, EC 4.1.3.3). Catalysed by N-acetylneuraminate lyase: NPL (108301346).
* D-Glucose 1-phosphate <=> UDP-glucose. UTP + D-Glucose 1-phosphate <=> Diphosphate + UDP-glucose (R00289, EC 2.7.7.9). Catalysed by UTP--glucose-1-phosphate uridylyltransferase: UGP2 (108299715).
* N-Acetyl-alpha-D-glucosamine 1-phosphate => UDP-N-acetyl-alpha-D-glucosamine. UTP + N-Acetyl-alpha-D-glucosamine 1-phosphate <=> Diphosphate + UDP-N-acetyl-alpha-D-glucosamine (R00416, EC 2.7.7.23). Catalysed by UDP-N-acetylglucosamine/UDP-N-acetylgalactosamine diphosphorylase: UAP1L1 (108287261), UAP1 (108293608).

Name of this pathway: O-Antigen nucleotide sugar biosynthesis - Cebus imitator (Panamanian white-faced capuchin)
KEGG pathway cimi00541
Class: Metabolism > Glycan biosynthesis and metabolism

Modules complete in this genome:
* CMP-Neu5Ac/Neu5Gc biosynthesis, animals, UDP-GlcNAc => CMP-Neu5Ac => CMP-Neu5Gc (M00955)
* GDP-L-Fuc biosynthesis, GDP-Man => GDP-L-Fuc (M01016)
